Organism: Aliiroseovarius crassostreae S044, genome GCF_025137635.1 (Alphaproteobacteria); 7 of 7 orthologous groups of one pathway present.

- NqrA, Na+-transporting NADH:ubiquinone oxidoreductase, subunit NqrA (COG1726; EC 7.2.1.1): K3J57_RS10050 (WP_259791394.1, 450 aa)
  a ubiquinone + n Na(+)(in) + NADH + H(+) = a ubiquinol + n Na(+)(out) + NAD(+)
- NqrB, Na+-transporting NADH:ubiquinone oxidoreductase, subunit NqrB (COG1805; EC 7.2.1.1): K3J57_RS10045 (WP_259795666.1, 399 aa)
  a ubiquinone + n Na(+)(in) + NADH + H(+) = a ubiquinol + n Na(+)(out) + NAD(+)
- NqrC, Na+-transporting NADH:ubiquinone oxidoreductase, subunit NqrC (COG2869; EC 7.2.1.1): K3J57_RS10040 (WP_173485669.1, 272 aa)
  a ubiquinone + n Na(+)(in) + NADH + H(+) = a ubiquinol + n Na(+)(out) + NAD(+)
- NqrD, Na+-transporting NADH:ubiquinone oxidoreductase, subunit NqrD (COG1347; EC 7.2.1.1): K3J57_RS10035 (WP_173485668.1, 217 aa)
  a ubiquinone + n Na(+)(in) + NADH + H(+) = a ubiquinol + n Na(+)(out) + NAD(+)
- NqrE, Na+-transporting NADH:ubiquinone oxidoreductase, subunit NqrE (COG2209; EC 7.2.1.1): K3J57_RS10030 (WP_259774042.1, 202 aa)
  a ubiquinone + n Na(+)(in) + NADH + H(+) = a ubiquinol + n Na(+)(out) + NAD(+)
- NqrF, Na+-transporting NADH:ubiquinone oxidoreductase, subunit NqrF (COG2871; EC 7.2.1.1): K3J57_RS10025 (WP_259784210.1, 407 aa)
  a ubiquinone + n Na(+)(in) + NADH + H(+) = a ubiquinol + n Na(+)(out) + NAD(+)
- NqrM, Na+-NQR maturation protein NqrM (COG2991): K3J57_RS10060 (WP_055189845.1, 82 aa)

Pathway or system: Na+-translocating NADH dehydrogenase.
